MapMan bin: Nutrient uptake > metal homeostasis > iron > chelation-based strategy uptake > phytosiderophore biosynthesis > nicotianamine synthase
Species: Actinidia chinensis
Database: MapMan bin assignment (PLAZA 5.0)
Identifier: 25.4.2.2.1.1
Parent bin: Nutrient uptake > metal homeostasis > iron > chelation-based strategy uptake > phytosiderophore biosynthesis

Genes assigned to this bin (4):
Actinidia01415, Actinidia01507, Actinidia01681, Actinidia35522
